A KEGG organism pathway
Organism: Bengtsoniella intestinalis (Prokaryotes > Bacteria > Clostridia > Bengtsoniella)
Genes are placed on KEGG's reference pathway by orthology. The organism may not use every step.
Only part of this genome's gene assignments is listed here.

Interactions and regulation (reference wiring, genes placed by orthology)
- Key: -> activation, -| inhibition, => induced expression, =| repressed expression, --- binding, -+- dissociation, ..> indirect effect, -/- lost interaction, ... state change.
- Orthophosphate is linked to the complex of pstA + pstC (relation type not given)
- L-Glutamine is linked to RFF05_05860 [glnQ] (relation type not given)
- Spermidine/Putrescine is linked to RFF05_16825 [potD] (relation type not given)
- Fe3+ is linked to RFF05_01710 [afuA] (relation type not given)
- Molybdate is linked to modA (relation type not given)
- Betaine/Choline/L-Proline is linked to RFF05_15880 [opuC] (relation type not given)
- L-Valine/L-Leucine/L-Isoleucine is linked to the complex of RFF05_14915 [livG] + RFF05_04620 [livM] (relation type not given)
- Adenosine/Inosine/Uridine is linked to RFF05_13375 [nupC] (relation type not given)
- Zinc cation is linked to RFF05_00805 [znuA] (relation type not given)
- Zinc cation/Manganese/Fe2+ is linked to RFF05_17500 [troC] (relation type not given)
- Methyl beta-D-galactoside is linked to RFF05_13415 [mglB] (relation type not given)
- AI-2/D-Ribose/D-Xylose is linked to RFF05_13420 [rbsB] (relation type not given)
- Cobalt ion is linked to RFF05_02625 [cbiO] (relation type not given)
- Nickel is linked to RFF05_02625 [cbiO] (relation type not given)
- Biotin is linked to RFF05_02090 [bioY] (relation type not given)
- Biotin is linked to RFF05_02090 [bioY] (relation type not given)

Genes
- RFF05_14915: ABC transporter ATP-binding protein [K01995]
- RFF05_04620: branched-chain amino acid ABC transporter permease [K01998]
- RFF05_02625: ABC transporter ATP-binding protein [K02006]
- RFF05_01710: extracellular solute-binding protein [K02012]
- modA (RFF05_02650): molybdate transport system substrate-binding protein [K02020]
- pstC (RFF05_06065): phosphate transport system permease protein [K02037]
- pstA (RFF05_06070): phosphate transport system permease protein [K02038]
- RFF05_02090: biotin transporter BioY [K03523]
- RFF05_15880: ABC transporter permease/substrate-binding protein [K05845]
- ftsX (RFF05_05850): cell division transport system permease protein [K09811]
- ftsE (RFF05_05855): cell division transport system ATP-binding protein [K09812]
- RFF05_00805: metal ABC transporter substrate-binding protein [K09815]
- RFF05_05860: amino acid ABC transporter ATP-binding protein [K10038; EC 7.4.2.1]
- RFF05_13420: substrate-binding domain-containing protein [K10439]
- RFF05_13415: galactose ABC transporter substrate-binding protein [K10540]
- chvE (RFF05_16425): putative multiple sugar transport system substrate-binding protein [K10546]
- gguB (RFF05_16435): putative multiple sugar transport system permease protein [K10547]
- gguA (RFF05_16430): putative multiple sugar transport system ATP-binding protein [K10548; EC 7.5.2.-]
- RFF05_16825: spermidine/putrescine ABC transporter substrate-binding protein [K11069]
- RFF05_17500: metal ABC transporter permease [K11708]
- RFF05_13010: ABC transporter ATP-binding protein [K18887]
- RFF05_09210: ABC transporter ATP-binding protein [K18888]
- RFF05_13375: ABC transporter permease [K23536]

Name of this pathway: ABC transporters - Bengtsoniella intestinalis
KEGG pathway bie02010
Class: Environmental Information Processing > Membrane transport
